MapMan bin: RNA biosynthesis > organelle machinery > RNA polymerase activities > plastid-encoded RNA polymerase (PEP) complex > regulatory co-factor components > component TAC7
Species: Solanum lycopersicum
Database: MapMan bin assignment (PLAZA 5.0)
Identifier: 15.6.1.2.3.2
Parent bin: RNA biosynthesis > organelle machinery > RNA polymerase activities > plastid-encoded RNA polymerase (PEP) complex > regulatory co-factor components

Genes assigned to this bin (1):
- LOC101262600 (protein PLASTID TRANSCRIPTIONALLY ACTIVE 7)
